MapMan bin: Protein modification > phosphorylation > protein serine/threonine phosphatase superfamily > PPP Fe-Zn-dependent phosphatase families > PP2A-class  phosphatase complexes > regulatory component B2
Species: Setaria viridis
Database: MapMan bin assignment (PLAZA 5.0)
Identifier: 18.4.25.1.2.4
Parent bin: Protein modification > phosphorylation > protein serine/threonine phosphatase superfamily > PPP Fe-Zn-dependent phosphatase families > PP2A-class  phosphatase complexes

Genes assigned to this bin (3):
- LOC117840520 (probable serine/threonine protein phosphatase 2A regulatory subunit B''delta)
- LOC117848283 (probable serine/threonine-protein phosphatase 2A regulatory subunit B'' subunit TON2)
- LOC117858123 (serine/threonine protein phosphatase 2A regulatory subunit B''beta)
